# Valine, leucine and isoleucine biosynthesis - Macrococcoides bohemicum
KEGG pathway mboe00290
Organism: Macrococcoides bohemicum (Prokaryotes > Bacteria > Bacilli > Macrococcoides)
Genes are placed on KEGG's reference pathway by orthology. The organism may not use every step.
Class: Metabolism > Amino acid metabolism

Reactions:
* Pyruvate => (S)-2-Acetolactate. (S)-2-Acetolactate + CO2 <=> 2 Pyruvate (R00226, EC 2.2.1.6). Catalysed by acetolactate synthase I/II/III large subunit: alsS (HT586_00055).
* 3-Methyl-2-oxobutanoic acid => L-Valine. L-Valine + 2-Oxoglutarate <=> 3-Methyl-2-oxobutanoic acid + L-Glutamate (R01214, EC 2.6.1.42). Catalysed by branched-chain amino acid aminotransferase: HT586_11630.
* 2-Oxobutanoate => (S)-2-Aceto-2-hydroxybutanoate. Pyruvate + 2-Oxobutanoate <=> (S)-2-Aceto-2-hydroxybutanoate + CO2 (R08648, EC 2.2.1.6). Catalysed by acetolactate synthase I/II/III large subunit: alsS.
* (S)-3-Methyl-2-oxopentanoic acid => L-Isoleucine. L-Isoleucine + 2-Oxoglutarate <=> (S)-3-Methyl-2-oxopentanoic acid + L-Glutamate (R02199, EC 2.6.1.42). Catalysed by branched-chain amino acid aminotransferase: HT586_11630.
* 3-Methyl-2-oxobutanoic acid => L-Valine. L-Valine + H2O + NAD+ <=> 3-Methyl-2-oxobutanoic acid + Ammonia + NADH + H+ (R01434, EC 1.4.1.9). Catalysed by leucine dehydrogenase: HT586_07520.
* (S)-3-Methyl-2-oxopentanoic acid => L-Isoleucine. L-Isoleucine + NAD+ + H2O <=> (S)-3-Methyl-2-oxopentanoic acid + Ammonia + NADH + H+ (R02196, EC 1.4.1.9). Catalysed by leucine dehydrogenase: HT586_07520.
* L-Leucine <=> 4-Methyl-2-oxopentanoate. L-Leucine + H2O + NAD+ <=> 4-Methyl-2-oxopentanoate + Ammonia + NADH + H+ (R01088, EC 1.4.1.9). Catalysed by leucine dehydrogenase: HT586_07520.
* L-Leucine <=> 4-Methyl-2-oxopentanoate. L-Leucine + 2-Oxoglutarate <=> 4-Methyl-2-oxopentanoate + L-Glutamate (R01090, EC 2.6.1.42). Catalysed by branched-chain amino acid aminotransferase: HT586_11630.
